Pathway: Thiamine metabolism - Butyricimonas virosa
KEGG pathway bvir00730
Organism: Butyricimonas virosa (Prokaryotes > Bacteria > Bacteroidota > Butyricimonas)
Genes are placed on KEGG's reference pathway by orthology. The organism may not use every step.
Class: Metabolism > Metabolism of cofactors and vitamins

Thiamine salvage pathway, HMP/HET => TMP (module M00899, complete in this genome)
(1) 5-(2-Hydroxyethyl)-4-methylthiazole => 4-Methyl-5-(2-phosphooxyethyl)thiazole. ATP + 5-(2-Hydroxyethyl)-4-methylthiazole <=> ADP + 4-Methyl-5-(2-phosphooxyethyl)thiazole (R04448, EC 2.7.1.50). Catalysed by hydroxyethylthiazole kinase: thiM (I6J59_11800).
(2) New starting compound: 4-Amino-5-hydroxymethyl-2-methylpyrimidine => 4-Amino-2-methyl-5-(phosphooxymethyl)pyrimidine. ATP + 4-Amino-5-hydroxymethyl-2-methylpyrimidine <=> ADP + 4-Amino-2-methyl-5-(phosphooxymethyl)pyrimidine (R03471, EC 2.7.1.49). Catalysed by hydroxymethylpyrimidine/phosphomethylpyrimidine kinase: thiD (I6J59_12115); hydroxymethylpyrimidine kinase / phosphomethylpyrimidine kinase / thiamine-phosphate diphosphorylase: I6J59_13445.
(3) 4-Amino-2-methyl-5-(phosphooxymethyl)pyrimidine => 4-Amino-5-hydroxymethyl-2-methylpyrimidine diphosphate. ATP + 4-Amino-2-methyl-5-(phosphooxymethyl)pyrimidine <=> ADP + 4-Amino-5-hydroxymethyl-2-methylpyrimidine diphosphate (R04509, EC 2.7.4.7). Catalysed by hydroxymethylpyrimidine/phosphomethylpyrimidine kinase: thiD; hydroxymethylpyrimidine kinase / phosphomethylpyrimidine kinase / thiamine-phosphate diphosphorylase: I6J59_13445.
(4) 4-Amino-5-hydroxymethyl-2-methylpyrimidine diphosphate + 4-Methyl-5-(2-phosphooxyethyl)thiazole => Thiamin monophosphate. 4-Amino-5-hydroxymethyl-2-methylpyrimidine diphosphate + 4-Methyl-5-(2-phosphooxyethyl)thiazole <=> Diphosphate + Thiamin monophosphate (R03223, EC 2.5.1.3). Catalysed by thiamine-phosphate pyrophosphorylase: thiE (I6J59_11805); hydroxymethylpyrimidine kinase / phosphomethylpyrimidine kinase / thiamine-phosphate diphosphorylase: I6J59_13445.

Thiamine biosynthesis, prokaryotes, AIR (+ DXP/tyrosine) => TMP/TPP (module M00127, partly present)
(1) Sulfur-carrier protein => Adenylyl-[sulfur-carrier protein]. Reaction R07459. No gene is listed for this step.
(2) Adenylyl-[sulfur-carrier protein] => Thiocarboxy-[sulfur-carrier protein]. Reaction R07461. No gene is listed for this step.
(3) New starting compound: L-Tyrosine => Iminoglycine. L-Tyrosine + S-Adenosyl-L-methionine + Reduced acceptor <=> Iminoglycine + 4-Cresol + 5'-Deoxyadenosine + L-Methionine + Acceptor (R10246, EC 4.1.99.19). Catalysed by 2-iminoacetate synthase: hydG (I6J59_07535), thiH (I6J59_13455).
(4) 1-Deoxy-D-xylulose 5-phosphate + Iminoglycine + Thiocarboxy-[sulfur-carrier protein] => 2-[(2R,5Z)-2-Carboxy-4-methylthiazol-5(2H)-ylidene]ethyl phosphate. 1-Deoxy-D-xylulose 5-phosphate + Iminoglycine + Thiocarboxy-[sulfur-carrier protein] <=> 2-[(2R,5Z)-2-Carboxy-4-methylthiazol-5(2H)-ylidene]ethyl phosphate + Sulfur-carrier protein + 2 H2O (R10247, EC 2.8.1.10). Catalysed by thiazole synthase: I6J59_13450.
(5) 2-[(2R,5Z)-2-Carboxy-4-methylthiazol-5(2H)-ylidene]ethyl phosphate => 2-(2-Carboxy-4-methylthiazol-5-yl)ethyl phosphate. Reaction R09977. No gene is listed for this step.
(6) New starting compound: Aminoimidazole ribotide => 4-Amino-2-methyl-5-(phosphooxymethyl)pyrimidine. Aminoimidazole ribotide + S-Adenosyl-L-methionine <=> 4-Amino-2-methyl-5-(phosphooxymethyl)pyrimidine + 5'-Deoxyadenosine + L-Methionine + Formate + CO (R03472, EC 4.1.99.17). Catalysed by phosphomethylpyrimidine synthase: thiC (I6J59_13440).
(7) 4-Amino-2-methyl-5-(phosphooxymethyl)pyrimidine => 4-Amino-5-hydroxymethyl-2-methylpyrimidine diphosphate. Reaction R04509 (thiD, I6J59_13445), as in step 3 of module M00899.
(8) 4-Amino-5-hydroxymethyl-2-methylpyrimidine diphosphate + 2-(2-Carboxy-4-methylthiazol-5-yl)ethyl phosphate => Thiamin monophosphate. 4-Amino-5-hydroxymethyl-2-methylpyrimidine diphosphate + 2-(2-Carboxy-4-methylthiazol-5-yl)ethyl phosphate <=> Thiamin monophosphate + Diphosphate + CO2 (R10712, EC 2.5.1.3). Catalysed by thiamine-phosphate pyrophosphorylase: thiE; hydroxymethylpyrimidine kinase / phosphomethylpyrimidine kinase / thiamine-phosphate diphosphorylase: I6J59_13445.
(9) Thiamin monophosphate => Thiamin diphosphate. ATP + Thiamin monophosphate <=> ADP + Thiamin diphosphate (R00617, EC 2.7.4.16). Catalysed by thiamine-monophosphate kinase: thiL (I6J59_17480).

Further reactions
- Thiamin monophosphate => Thiamine. Thiamin monophosphate + H2O <=> Thiamine + Orthophosphate (R02135, EC 3.1.3.1, 3.1.3.100). Catalysed by alkaline phosphatase: I6J59_19130; ribosome biogenesis GTPase / thiamine phosphate phosphatase: rsgA (I6J59_01785), rsgA (I6J59_07715).
- Thiamin diphosphate => Thiamin monophosphate. Thiamin diphosphate + H2O <=> Thiamin monophosphate + Orthophosphate (R00615, EC 3.6.1.-). Catalysed by ribosome biogenesis GTPase / thiamine phosphate phosphatase: rsgA.
- Thiamin diphosphate => Thiamin triphosphate. Thiamin diphosphate + ADP <=> Thiamin triphosphate + AMP (R11319, EC 2.7.4.3). Catalysed by adenylate kinase: I6J59_11585.
- D-Glyceraldehyde 3-phosphate + Pyruvate => 1-Deoxy-D-xylulose 5-phosphate. Pyruvate + D-Glyceraldehyde 3-phosphate <=> 1-Deoxy-D-xylulose 5-phosphate + CO2 (R05636, EC 2.2.1.7). Catalysed by 1-deoxy-D-xylulose-5-phosphate synthase: I6J59_02810, I6J59_18520.

Compounds on the reference map, across all species
NAD+; Pyridoxal phosphate; Pyruvate; Glycine; Thiamin diphosphate; L-Tyrosine; L-Cysteine; D-Glyceraldehyde 3-phosphate; Thiamine; Thiamin monophosphate; 4-Amino-5-hydroxymethyl-2-methylpyrimidine; Thiamine acetic acid; Thiamin triphosphate; Aminoimidazole ribotide; 5-(2-Hydroxyethyl)-4-methylthiazole; 4-Methyl-5-(2-phosphooxyethyl)thiazole; 4-Amino-2-methyl-5-(phosphooxymethyl)pyrimidine; 4-Amino-5-hydroxymethyl-2-methylpyrimidine diphosphate; Thiamine aldehyde; 1-Deoxy-D-xylulose 5-phosphate; Iminoglycine; Sulfur-carrier protein; [Enzyme]-cysteine; [Enzyme]-S-sulfanylcysteine; Adenylyl-[sulfur-carrier protein]; Thiocarboxy-[sulfur-carrier protein]; N-Formyl-4-amino-5-aminomethyl-2-methylpyrimidine; 2-[(2R,5Z)-2-Carboxy-4-methylthiazol-5(2H)-ylidene]ethyl phosphate; 2-(2-Carboxy-4-methylthiazol-5-yl)ethyl phosphate; 4-Amino-5-aminomethyl-2-methylpyrimidine; ADP-5-ethyl-4-methylthiazole-2-carboxylate

Modules complete in this genome
- Thiamine salvage pathway, HMP/HET => TMP (M00899)

Related pathways
- Glycolysis / Gluconeogenesis; Purine metabolism; Glycine, serine and threonine metabolism; Cysteine and methionine metabolism; Phenylalanine, tyrosine and tryptophan biosynthesis; Vitamin B6 metabolism
